Phosphatidylglycerol biosynthesis in Moraxella cuniculi DSM 21768

Class: Phospholipid metabolism. Proteins placed by automatic annotation (unreviewed entries).

Sub-pathway: phosphatidylglycerol from CDP-diacylglycerol
Step 2 of 2: phosphatidylglycerophosphatase (EC 3.1.3.27). Genes: SAMN02745664_11151 (A0A1N7FAS1)
  a 1,2-diacyl-sn-glycero-3-phospho-(1'-sn-glycero-3'-phosphate) + H2O = a 1,2-diacyl-sn-glycero-3-phospho-(1'-sn-glycerol) + phosphate [RHEA:33751]
